Protein lipoylation via endogenous pathway in Zobellia galactanivorans

Class: Protein modification. Proteins placed by automatic annotation (unreviewed entries).

Sub-pathway: protein N(6)-(lipoyl)lysine from octanoyl-[acyl-carrier-protein]
Step 1 of 2: lipoyl(octanoyl) transferase (EC 2.3.1.181). Genes: lipB (zobellia_950, G0L2I5)
  octanoyl-[ACP] + L-lysyl-[protein] = N(6)-octanoyl-L-lysyl-[protein] + holo-[ACP] + H(+) [RHEA:17665]
Step 2 of 2: lipoyl synthase (EC 2.8.1.8). Genes: lipA (zobellia_711, G0L9S0)
  [[Fe-S] cluster scaffold protein carrying a second [4Fe-4S](2+) cluster] + N(6)-octanoyl-L-lysyl-[protein] + 2 oxidized [2Fe-2S]-[ferredoxin] + 2 S-adenosyl-L-methionine + 4 H(+) = [[Fe-S] cluster scaffold protein] + N(6)-[(R)-dihydrolipoyl]-L-lysyl-[protein] + 4 Fe(3+) + 2 hydrogen sulfide + 2 5'-deoxyadenosine + 2 L-methionine + 2 reduced [2Fe-2S]-[ferredoxin] [RHEA:16585]
